Bacteriochlorophyll biosynthesis in Blastomonas natatoria

Class: Porphyrin-containing compound metabolism. Proteins placed by automatic annotation (unreviewed entries).

Member: magnesium chelatase (EC 6.6.1.1). Genes: C7451_10921 (A0A2V3V0F8)
  protoporphyrin IX + Mg(2+) + ATP + H2O = Mg-protoporphyrin IX + ADP + phosphate + 3 H(+) [RHEA:13961]
Member: chlorophyllide a reductase (EC 1.3.7.15). Genes: C7451_10928 (A0A2V3UWL1)
  3-deacetyl-3-vinylbacteriochlorophyllide a + 2 oxidized [2Fe-2S]-[ferredoxin] + ADP + phosphate = chlorophyllide a + 2 reduced [2Fe-2S]-[ferredoxin] + ATP + H2O + H(+) [RHEA:37051]
  3-deacetyl-3-(1-hydroxyethyl)bacteriochlorophyllide a + 2 oxidized [2Fe-2S]-[ferredoxin] + ADP + phosphate = 3-devinyl-3-(1-hydroxyethyl)chlorophyllide a + 2 reduced [2Fe-2S]-[ferredoxin] + ATP + H2O + H(+) [RHEA:48948]
  bacteriochlorophyllide a + 2 oxidized [2Fe-2S]-[ferredoxin] + ADP + phosphate = 3-acetyl-3-devinylchlorophyllide a + 2 reduced [2Fe-2S]-[ferredoxin] + ATP + H2O + H(+) [RHEA:48944]
Other members. Genes: C7451_10927 (A0A2V3UY40)
